Organism: Setaria viridis
Source: MapMan bin assignment (PLAZA 5.0)

Genes assigned to this bin (1):
- LOC117838486 (DIS3-like exonuclease 2)

MapMan bin: RNA processing > RNA surveillance > mRNA deadenylation-dependent decay > exoribonuclease (SOV)
Identifier: 16.4.2.7
Parent bin: RNA processing > RNA surveillance > mRNA deadenylation-dependent decay
